EMBL GEMs Cohaesibacter marisflavi CGMCC 1 9157: Cell Envelope Biosynthesis
Organism: Cohaesibacter marisflavi CGMCC 1 9157
115 reactions and 42 genes.
The model file names no subsystems; reactions are grouped by the subsystem or pathway that their identifiers have in BiGG, VMH, KEGG or MetaCyc, so a group may be only a fragment of its pathway.

- Acetoacetyl-ACP + H+ + NADPH ⇌ (3R)-3-Hydroxyacyl-[acyl-carrier protein] + NADP+ in the cytosol. 3-oxoacyl-[acyl-carrier-protein] reductase (n-C4:0) (EC 1.1.1.100), encoded by WP_090072205.1 or WP_090073990.1 or WP_090074862.1.
- (3R)-3-Hydroxyacyl-[acyl-carrier protein] → But-2-enoyl-[acyl-carrier protein] + H2O in the cytosol. 3-hydroxyacyl-[acyl-carrier-protein] dehydratase (n-C4:0) (EC 4.2.1.58), encoded by WP_090071549.1 or WP_090072510.1.
- But-2-enoyl-[acyl-carrier protein] + H+ + NADH → Butyryl-ACP (n-C4:0ACP) + NAD+ in the cytosol. Enoyl-[acyl-carrier-protein] reductase (NADH) (n-C4:0) (EC 2.3.1.-), encoded by WP_090070638.1 or WP_090072506.1.
- Butyryl-ACP (n-C4:0ACP) + H+ + Malonyl-[acyl-carrier protein] → 3-Oxohexanoyl-[acyl-carrier protein] + Acyl carrier protein + CO2 in the cytosol. 3-oxoacyl-[acyl-carrier-protein] synthase (n-C6:0) (EC 2.3.1.86), encoded by WP_090068819.1 or WP_090071761.1 or WP_090072508.1.
- 3-Oxohexanoyl-[acyl-carrier protein] + H+ + NADPH ⇌ (R)-3-Hydroxyhexanoyl-[acyl-carrier protein] + NADP+ in the cytosol. 3-oxoacyl-[acyl-carrier-protein] reductase (n-C6:0) (EC 2.3.1.86), encoded by WP_090072205.1 or WP_090073990.1 or WP_090074862.1.
- (R)-3-Hydroxyhexanoyl-[acyl-carrier protein] → H2O + Trans-Hex-2-enoyl-[acyl-carrier protein] in the cytosol. 3-hydroxyacyl-[acyl-carrier-protein] dehydratase (n-C6:0) (EC 4.2.1.59), encoded by WP_090071549.1 or WP_090072510.1.
- H+ + NADH + Trans-Hex-2-enoyl-[acyl-carrier protein] → Hexanoyl-ACP (n-C6:0ACP) + NAD+ in the cytosol. Enoyl-[acyl-carrier-protein] reductase (NADH) (n-C6:0) (EC 2.3.1.-), encoded by WP_090070638.1 or WP_090072506.1.
- H+ + Hexanoyl-ACP (n-C6:0ACP) + Malonyl-[acyl-carrier protein] → 3-Oxooctanoyl-[acyl-carrier protein] + Acyl carrier protein + CO2 in the cytosol. 3-oxoacyl-[acyl-carrier-protein] synthase (n-C8:0) (EC 2.3.1.86), encoded by WP_090068819.1 or WP_090071761.1 or WP_090072508.1.
- 3-Oxooctanoyl-[acyl-carrier protein] + H+ + NADPH ⇌ (R)-3-Hydroxyoctanoyl-[acyl-carrier protein] + NADP+ in the cytosol. 3-oxoacyl-[acyl-carrier-protein] reductase (n-C8:0) (EC 2.3.1.86), encoded by WP_090072205.1 or WP_090073990.1 or WP_090074862.1.
- (R)-3-Hydroxyoctanoyl-[acyl-carrier protein] → H2O + Trans-Oct-2-enoyl-[acyl-carrier protein] in the cytosol. 3-hydroxyacyl-[acyl-carrier-protein] dehydratase (n-C8:0) (EC 4.2.1.59), encoded by WP_090071549.1 or WP_090072510.1.
- H+ + NADH + Trans-Oct-2-enoyl-[acyl-carrier protein] → NAD+ + Octanoyl-ACP (n-C8:0ACP) in the cytosol. Enoyl-[acyl-carrier-protein] reductase (NADH) (n-C8:0) (EC 2.3.1.-), encoded by WP_090070638.1 or WP_090072506.1.
- H+ + Malonyl-[acyl-carrier protein] + Octanoyl-ACP (n-C8:0ACP) → 3-Oxodecanoyl-[acyl-carrier protein] + Acyl carrier protein + CO2 in the cytosol. 3-oxoacyl-[acyl-carrier-protein] synthase (n-C10:0) (EC 2.3.1.86), encoded by WP_090068819.1 or WP_090071761.1 or WP_090072508.1.
- 3-Oxodecanoyl-[acyl-carrier protein] + H+ + NADPH ⇌ (R)-3-Hydroxydecanoyl-[acyl-carrier protein] + NADP+ in the cytosol. 3-oxoacyl-[acyl-carrier-protein] reductase (n-C10:0) (EC 2.3.1.86), encoded by WP_090072205.1 or WP_090073990.1 or WP_090074862.1.
- (R)-3-Hydroxydecanoyl-[acyl-carrier protein] → H2O + Trans-Dec-2-enoyl-[acyl-carrier protein] in the cytosol. 3-hydroxyacyl-[acyl-carrier-protein] dehydratase (n-C10:0) (EC 4.2.1.59), encoded by WP_090071549.1 or WP_090072510.1.
- H+ + NADH + Trans-Dec-2-enoyl-[acyl-carrier protein] → Decanoyl-ACP (n-C10:0ACP) + NAD+ in the cytosol. Enoyl-[acyl-carrier-protein] reductase (NADH) (n-C10:0) (EC 2.3.1.-), encoded by WP_090070638.1 or WP_090072506.1.
- Decanoyl-ACP (n-C10:0ACP) + H+ + Malonyl-[acyl-carrier protein] → 3-Oxododecanoyl-[acyl-carrier protein] + Acyl carrier protein + CO2 in the cytosol. 3-oxoacyl-[acyl-carrier-protein] synthase (n-C12:0) (EC 2.3.1.86), encoded by WP_090068819.1 or WP_090071761.1 or WP_090072508.1.
- 3-Oxododecanoyl-[acyl-carrier protein] + H+ + NADPH ⇌ (R)-3-Hydroxydodecanoyl-[acyl-carrier protein] + NADP+ in the cytosol. 3-oxoacyl-[acyl-carrier-protein] reductase (n-C12:0) (EC 2.3.1.86), encoded by WP_090072205.1 or WP_090073990.1 or WP_090074862.1.
- (R)-3-Hydroxydodecanoyl-[acyl-carrier protein] → H2O + Trans-Dodec-2-enoyl-[acyl-carrier protein] in the cytosol. 3-hydroxyacyl-[acyl-carrier-protein] dehydratase (n-C12:0) (EC 4.2.1.59), encoded by WP_090071549.1 or WP_090072510.1.
- H+ + NADH + Trans-Dodec-2-enoyl-[acyl-carrier protein] → Dodecanoyl-ACP (n-C12:0ACP) + NAD+ in the cytosol. Enoyl-[acyl-carrier-protein] reductase (NADH) (n-C12:0) (EC 2.3.1.-), encoded by WP_090070638.1 or WP_090072506.1.
- Dodecanoyl-ACP (n-C12:0ACP) + H+ + Malonyl-[acyl-carrier protein] → 3-Oxotetradecanoyl-[acyl-carrier protein] + Acyl carrier protein + CO2 in the cytosol. 3-oxoacyl-[acyl-carrier-protein] synthase (n-C14:0) (EC 2.3.1.86), encoded by WP_090068819.1 or WP_090071761.1 or WP_090072508.1.
- 3-Oxotetradecanoyl-[acyl-carrier protein] + H+ + NADPH ⇌ (R)-3-Hydroxytetradecanoyl-[acyl-carrier protein] + NADP+ in the cytosol. 3-oxoacyl-[acyl-carrier-protein] reductase (n-C14:0) (EC 2.3.1.86), encoded by WP_090072205.1 or WP_090073990.1 or WP_090074862.1.
- (R)-3-Hydroxytetradecanoyl-[acyl-carrier protein] → H2O + Trans-Tetradec-2-enoyl-[acyl-carrier protein] in the cytosol. 3-hydroxyacyl-[acyl-carrier-protein] dehydratase (n-C14:0) (EC 4.2.1.59), encoded by WP_090071549.1 or WP_090072510.1.
- H+ + NADH + Trans-Tetradec-2-enoyl-[acyl-carrier protein] → Myristoyl-ACP (n-C14:0ACP) + NAD+ in the cytosol. Enoyl-[acyl-carrier-protein] reductase (NADH) (n-C14:0) (EC 2.3.1.-), encoded by WP_090070638.1 or WP_090072506.1.
- H+ + Malonyl-[acyl-carrier protein] + Myristoyl-ACP (n-C14:0ACP) → 3-Oxohexadecanoyl-[acyl-carrier protein] + Acyl carrier protein + CO2 in the cytosol. 3-oxoacyl-[acyl-carrier-protein] synthase (n-C16:0) (EC 2.3.1.86), encoded by WP_090068819.1 or WP_090071761.1 or WP_090072508.1.
- 3-Oxohexadecanoyl-[acyl-carrier protein] + H+ + NADPH ⇌ R-3-hydroxypalmitoyl-[acyl-carrier protein] + NADP+ in the cytosol. 3-oxoacyl-[acyl-carrier-protein] reductase (n-C16:0) (EC 2.3.1.86), encoded by WP_090072205.1 or WP_090073990.1 or WP_090074862.1.
- R-3-hydroxypalmitoyl-[acyl-carrier protein] → H2O + Trans-Hexadec-2-enoyl-[acyl-carrier protein] in the cytosol. 3-hydroxyacyl-[acyl-carrier-protein] dehydratase (n-C16:0) (EC 4.2.1.59), encoded by WP_090071549.1 or WP_090072510.1.
- H+ + NADH + Trans-Hexadec-2-enoyl-[acyl-carrier protein] → NAD+ + Palmitoyl-ACP (n-C16:0ACP) in the cytosol. Enoyl-[acyl-carrier-protein] reductase (NADH) (n-C16:0) (EC 1.3.1.9), encoded by WP_090070638.1 or WP_090072506.1.
- H+ + Malonyl-[acyl-carrier protein] + Palmitoyl-ACP (n-C16:0ACP) → 3-Oxooctadecanoyl-[acyl-carrier protein] + Acyl carrier protein + CO2 in the cytosol. 3-oxoacyl-[acyl-carrier-protein] synthase (n-C18:0) (EC 2.3.1.41), encoded by WP_090068819.1 or WP_090071761.1 or WP_090072508.1.
- 3-Oxooctadecanoyl-[acyl-carrier protein] + H+ + NADPH ⇌ (R)-3-Hydroxyoctadecanoyl-[acyl-carrier protein] + NADP+ in the cytosol. 3-oxoacyl-[acyl-carrier-protein] reductase (n-C18:0) (EC 1.1.1.100), encoded by WP_090072205.1 or WP_090073990.1 or WP_090074862.1.
- (R)-3-Hydroxyoctadecanoyl-[acyl-carrier protein] → H2O + Trans-octadec-2-enoyl-[acyl-carrier protein] in the cytosol. 3-hydroxyacyl-[acyl-carrier-protein] dehydratase (n-C18:0) (EC 4.2.1.61), encoded by WP_090071549.1 or WP_090072510.1.
- H+ + NADH + Trans-octadec-2-enoyl-[acyl-carrier protein] → NAD+ + Octadecanoyl-ACP (n-C18:0ACP) in the cytosol. Enoyl-[acyl-carrier-protein] reductase (NADH) (n-C18:0) (EC 1.3.1.9), encoded by WP_090070638.1 or WP_090072506.1.
- H+ + NADPH + Trans-octadec-2-enoyl-[acyl-carrier protein] → NADP+ + Octadecanoyl-ACP (n-C18:0ACP) in the cytosol. Enoyl-[acyl-carrier-protein] reductase (NADPH) (n-C18:0) (EC 1.3.1.10), encoded by WP_090070638.1 or WP_090072506.1.
- Acyl carrier protein + ATP + Tetradecanoate (n-C14:0) → AMP + Myristoyl-ACP (n-C14:0ACP) + Diphosphate in the cytosol. Acyl-[acyl-carrier-protein] synthetase (n-C14:0) (EC 6.2.1.20), encoded by WP_090073450.1 or (WP_090071763.1 and WP_090073450.1).
- Acyl carrier protein + ATP + Tetradecenoate (n-C14:1) → AMP + Diphosphate + Cis-tetradec-7-enoyl-[acyl-carrier protein] (n-C14:1) in the cytosol. Acyl-[acyl-carrier-protein] synthetase  (n-C14:1) (EC 6.2.1.20), encoded by WP_090073450.1 or (WP_090071763.1 and WP_090073450.1).
- H+ + Malonyl-[acyl-carrier protein] + Cis-tetradec-7-enoyl-[acyl-carrier protein] (n-C14:1) → 3-oxo-cis-palm-9-eoyl-[acyl-carrier protein] + Acyl carrier protein + CO2 in the cytosol. 3-oxoacyl-[acyl-carrier-protein] synthase (n-C16:1) (EC 2.3.1.41), encoded by WP_090068819.1 or WP_090071761.1 or WP_090072508.1.
- 3-oxo-cis-palm-9-eoyl-[acyl-carrier protein] + H+ + NADPH → (R)-3-hydroxy-cis-palm-9-eoyl-[acyl-carrier protein] + NADP+ in the cytosol. 3-oxoacyl-[acyl-carrier-protein] reductase (n-C16:1) (EC 1.1.1.100), encoded by WP_090072205.1 or WP_090073990.1 or WP_090074862.1.
- (R)-3-hydroxy-cis-palm-9-eoyl-[acyl-carrier protein] → H2O + Trans-3-cis-9-palmitoleoyl-[acyl-carrier protein] in the cytosol. 3-hydroxyacyl-[acyl-carrier-protein] dehydratase (n-C16:1) (EC 4.2.1.61), encoded by WP_090071549.1 or WP_090072510.1.
- H+ + NADH + Trans-3-cis-9-palmitoleoyl-[acyl-carrier protein] → Cis-hexadec-9-enoyl-[acyl-carrier protein] (n-C16:1) + NAD+ in the cytosol. Enoyl-[acyl-carrier-protein] reductase (NADH) (n-C16:1) (EC 1.3.1.9), encoded by WP_090070638.1 or WP_090072506.1.
- H+ + Cis-hexadec-9-enoyl-[acyl-carrier protein] (n-C16:1) + Malonyl-[acyl-carrier protein] → 3-oxo-cis-vacc-11-enoyl-[acyl-carrier protein] + Acyl carrier protein + CO2 in the cytosol. 3-oxoacyl-[acyl-carrier-protein] synthase (n-C18:1) (EC 2.3.1.179), encoded by WP_090068819.1 or WP_090071761.1 or WP_090072508.1.
- 3-oxo-cis-vacc-11-enoyl-[acyl-carrier protein] + H+ + NADPH → (R)-3-hydroxy-cis-vacc-11-enoyl-[acyl-carrier protein] + NADP+ in the cytosol. 3-oxoacyl-[acyl-carrier-protein] reductase (n-C18:1) (EC 1.1.1.100), encoded by WP_090072205.1 or WP_090073990.1 or WP_090074862.1.
- (R)-3-hydroxy-cis-vacc-11-enoyl-[acyl-carrier protein] → H2O + Trans-3-cis-11-vacceoyl-[acyl-carrier protein] in the cytosol. 3-hydroxyacyl-[acyl-carrier-protein] dehydratase (n-C18:1) (EC 4.2.1.61), encoded by WP_090071549.1 or WP_090072510.1.
- H+ + NADH + Trans-3-cis-11-vacceoyl-[acyl-carrier protein] → NAD+ + Cis-octadec-11-enoyl-[acyl-carrier protein] (n-C18:1) in the cytosol. Enoyl-[acyl-carrier-protein] reductase (NADH) (n-C18:1) (EC 1.3.1.9), encoded by WP_090070638.1 or WP_090072506.1.
- H+ + NADPH + Trans-3-cis-11-vacceoyl-[acyl-carrier protein] → NADP+ + Cis-octadec-11-enoyl-[acyl-carrier protein] (n-C18:1) in the cytosol. Enoyl-[acyl-carrier-protein] reductase (NADPH) (n-C18:1) (EC 1.3.1.10), encoded by WP_090070638.1 or WP_090072506.1.
- Acyl carrier protein + ATP + Hexadecanoate (n-C16:0) → AMP + Palmitoyl-ACP (n-C16:0ACP) + Diphosphate in the cytosol. Acyl-[acyl-carrier-protein] synthetase  (n-C16:0) (EC 6.2.1.20), encoded by WP_090073450.1 or (WP_090071763.1 and WP_090073450.1).
- Acyl carrier protein + ATP + Hexadecenoate (n-C16:1) → AMP + Cis-hexadec-9-enoyl-[acyl-carrier protein] (n-C16:1) + Diphosphate in the cytosol. Acyl-[acyl-carrier-protein] synthetase  (n-C16:1), encoded by WP_090073450.1 or (WP_090071763.1 and WP_090073450.1).
- Acyl carrier protein + ATP + Octadecenoate (n-C18:1) → AMP + Cis-octadec-11-enoyl-[acyl-carrier protein] (n-C18:1) + Diphosphate in the cytosol. Acyl-[acyl-carrier-protein] synthetase  (n-C18:1), encoded by WP_090073450.1 or (WP_090071763.1 and WP_090073450.1).
- Acyl carrier protein + ATP + Octadecanoate (n-C18:0) → AMP + Octadecanoyl-ACP (n-C18:0ACP) + Diphosphate in the cytosol. Acyl-[acyl-carrier-protein] synthetase  (n-C18:0) (EC 6.2.1.20), encoded by WP_090071763.1 and WP_090073450.1.
- Acyl carrier protein + ATP + Dodecanoate (n-C12:0) → AMP + Dodecanoyl-ACP (n-C12:0ACP) + Diphosphate in the cytosol. Acyl-[acyl-carrier-protein] synthetase  (n-C12:0) (EC 6.2.1.), encoded by WP_090071763.1 and WP_090073450.1.
- Acyl carrier protein + ATP + Decanoate (n-C10:0) → AMP + Decanoyl-ACP (n-C10:0ACP) + Diphosphate in the cytosol. Acyl-[acyl-carrier-protein] synthetase  (n-C10:0) (EC 6.2.1.20), encoded by WP_090071763.1 and WP_090073450.1.
- Acyl carrier protein + ATP + Octanoate (n-C8:0) → AMP + Octanoyl-ACP (n-C8:0ACP) + Diphosphate in the cytosol. Acyl-[acyl-carrier-protein] synthetase  (n-C8:0) (EC 6.2.1.), encoded by WP_090071763.1 and WP_090073450.1.
- H+ + NADPH + Trans-3-cis-9-palmitoleoyl-[acyl-carrier protein] → Cis-hexadec-9-enoyl-[acyl-carrier protein] (n-C16:1) + NADP+ in the cytosol. Enoyl-[acyl-carrier-protein] reductase (NADPH) (n-C16:1) (EC 1.3.1.10), encoded by WP_090070638.1 or WP_090072506.1.
- H+ + NADPH + Trans-Hexadec-2-enoyl-[acyl-carrier protein] → NADP+ + Palmitoyl-ACP (n-C16:0ACP) in the cytosol. Enoyl-[acyl-carrier-protein] reductase (NADPH) (n-C16:0) (EC 1.3.1.10), encoded by WP_090070638.1 or WP_090072506.1.
- H+ + NADPH + Trans-Tetradec-2-enoyl-[acyl-carrier protein] → Myristoyl-ACP (n-C14:0ACP) + NADP+ in the cytosol. Enoyl-[acyl-carrier-protein] reductase (NADPH) (n-C14:0) (EC 2.3.1.86), encoded by WP_090070638.1 or WP_090072506.1.
- H+ + NADPH + Trans-Dodec-2-enoyl-[acyl-carrier protein] → Dodecanoyl-ACP (n-C12:0ACP) + NADP+ in the cytosol. Enoyl-[acyl-carrier-protein] reductase (NADPH) (n-C12:0) (EC 2.3.1.86), encoded by WP_090070638.1 or WP_090072506.1.
- H+ + NADPH + Trans-Dec-2-enoyl-[acyl-carrier protein] → Decanoyl-ACP (n-C10:0ACP) + NADP+ in the cytosol. Enoyl-[acyl-carrier-protein] reductase (NADPH) (n-C10:0) (EC 2.3.1.86), encoded by WP_090070638.1 or WP_090072506.1.
- Trans-Dec-2-enoyl-[acyl-carrier protein] ⇌ Cis-dec-3-enoyl-[acyl-carrier protein] (n-C10:1) in the cytosol. Trans-2-decenoyl-ACP isomerase, encoded by WP_090071549.1 or WP_090072510.1.
- Cis-dec-3-enoyl-[acyl-carrier protein] (n-C10:1) + H+ + Malonyl-[acyl-carrier protein] → 3-oxo-cis-dodec-5-enoyl-[acyl-carrier protein] + Acyl carrier protein + CO2 in the cytosol. 3-oxoacyl-[acyl-carrier-protein] synthase (n-C12:1) (EC 2.3.1.41), encoded by WP_090068819.1 or WP_090071761.1 or WP_090072508.1.
- 3-oxo-cis-dodec-5-enoyl-[acyl-carrier protein] + H+ + NADPH → (R)-3-hydroxy-cis-dodec-5-enoyl-[acyl-carrier protein] + NADP+ in the cytosol. 3-oxoacyl-[acyl-carrier-protein] reductase (n-C12:1) (EC 1.1.1.100), encoded by WP_090072205.1 or WP_090073990.1 or WP_090074862.1.
- (R)-3-hydroxy-cis-dodec-5-enoyl-[acyl-carrier protein] → H2O + Trans-3-cis-5-dodecenoyl-[acyl-carrier protein] in the cytosol. 3-hydroxyacyl-[acyl-carrier-protein] dehydratase (n-C12:1) (EC 4.2.1.61), encoded by WP_090071549.1 or WP_090072510.1.
- H+ + NADH + Trans-3-cis-5-dodecenoyl-[acyl-carrier protein] → Cis-dodec-5-enoyl-[acyl-carrier protein] (n-C12:1) + NAD+ in the cytosol. Enoyl-[acyl-carrier-protein] reductase (NADH) (n-C12:1) (EC 1.3.1.9), encoded by WP_090070638.1 or WP_090072506.1.
- Cis-dodec-5-enoyl-[acyl-carrier protein] (n-C12:1) + H+ + Malonyl-[acyl-carrier protein] → 3-oxo-cis-myristol-7-eoyl-[acyl-carrier protein] + Acyl carrier protein + CO2 in the cytosol. 3-oxoacyl-[acyl-carrier-protein] synthase (n-C14:1) (EC 2.3.1.41), encoded by WP_090068819.1 or WP_090071761.1 or WP_090072508.1.
- 3-oxo-cis-myristol-7-eoyl-[acyl-carrier protein] + H+ + NADPH → (R)-3-hydroxy-cis-myristol-7-eoyl-[acyl-carrier protein] + NADP+ in the cytosol. 3-oxoacyl-[acyl-carrier-protein] reductase (n-C14:1) (EC 1.1.1.100), encoded by WP_090072205.1 or WP_090073990.1 or WP_090074862.1.
- (R)-3-hydroxy-cis-myristol-7-eoyl-[acyl-carrier protein] → H2O + Trans-3-cis-7-myristoleoyl-[acyl-carrier protein] in the cytosol. 3-hydroxyacyl-[acyl-carrier-protein] dehydratase (n-C14:1) (EC 4.2.1.61), encoded by WP_090071549.1 or WP_090072510.1.
- H+ + NADH + Trans-3-cis-7-myristoleoyl-[acyl-carrier protein] → NAD+ + Cis-tetradec-7-enoyl-[acyl-carrier protein] (n-C14:1) in the cytosol. Enoyl-[acyl-carrier-protein] reductase (NADH) (n-C14:1) (EC 1.3.1.9), encoded by WP_090070638.1 or WP_090072506.1.
- H+ + NADPH + Trans-3-cis-7-myristoleoyl-[acyl-carrier protein] → NADP+ + Cis-tetradec-7-enoyl-[acyl-carrier protein] (n-C14:1) in the cytosol. Enoyl-[acyl-carrier-protein] reductase (NADPH) (n-C14:1) (EC 1.3.1.10), encoded by WP_090070638.1 or WP_090072506.1.
- H+ + NADPH + Trans-3-cis-5-dodecenoyl-[acyl-carrier protein] → Cis-dodec-5-enoyl-[acyl-carrier protein] (n-C12:1) + NADP+ in the cytosol. Enoyl-[acyl-carrier-protein] reductase (NADPH) (n-C12:1) (EC 1.3.1.10), encoded by WP_090070638.1 or WP_090072506.1.
- H+ + NADPH + Trans-Oct-2-enoyl-[acyl-carrier protein] → NADP+ + Octanoyl-ACP (n-C8:0ACP) in the cytosol. Enoyl-[acyl-carrier-protein] reductase (NADPH) (n-C8:0) (EC 2.3.1.86), encoded by WP_090070638.1 or WP_090072506.1.
- H+ + NADPH + Trans-Hex-2-enoyl-[acyl-carrier protein] → Hexanoyl-ACP (n-C6:0ACP) + NADP+ in the cytosol. Enoyl-[acyl-carrier-protein] reductase (NADPH) (n-C6:0) (EC 2.3.1.86), encoded by WP_090070638.1 or WP_090072506.1.
- But-2-enoyl-[acyl-carrier protein] + H+ + NADPH → Butyryl-ACP (n-C4:0ACP) + NADP+ in the cytosol. Enoyl-[acyl-carrier-protein] reductase (NADPH) (n-C4:0) (EC 2.3.1.86), encoded by WP_090070638.1 or WP_090072506.1.
- 2 D-Alanine + ATP ⇌ ADP + D-Alanyl-D-alanine + H+ + Phosphate in the cytosol. D-alanine-D-alanine ligase (reversible) (EC 6.3.2.4), encoded by WP_090074225.1.
- D-Alanyl-D-alanine + ATP + UDP-N-acetylmuramoyl-L-alanyl-D-gamma-glutamyl-meso-2,6-diaminopimelate → ADP + H+ + Phosphate + UDP-N-acetylmuramoyl-L-alanyl-D-glutamyl-meso-2,6-diaminopimeloyl-D-alanyl-D-alanine in the cytosol. UDP-N-acetylmuramoyl-L-alanyl-D-glutamyl-meso-2,6-diaminopimeloyl-D-alanyl-D-alanine synthetase (EC 6.3.2.10), encoded by WP_090074212.1.
- Undecaprenyl phosphate + UDP-N-acetylmuramoyl-L-alanyl-D-glutamyl-meso-2,6-diaminopimeloyl-D-alanyl-D-alanine → Undecaprenyl-diphospho-N-acetylmuramoyl-L-alanyl-D-glutamyl-meso-2,6-diaminopimeloyl-D-alanyl-D-alanine + UMP in the cytosol. Phospho-N-acetylmuramoyl-pentapeptide-transferase (meso-2,6-diaminopimelate) (EC 2.7.8.13), encoded by WP_090074214.1.
- UDP-N-acetyl-D-glucosamine + Undecaprenyl-diphospho-N-acetylmuramoyl-L-alanyl-D-glutamyl-meso-2,6-diaminopimeloyl-D-alanyl-D-alanine → H+ + Undecaprenyl-diphospho-N-acetylmuramoyl-(N-acetylglucosamine)-L-ala-D-glu-meso-2,6-diaminopimeloyl-D-ala-D-ala + UDP in the cytosol. UDP-N-acetylglucosamine-N-acetylmuramyl-(pentapeptide)pyrophosphoryl-undecaprenol N-acetylglucosamine transferase (EC 2.4.1.227), encoded by WP_090074219.1.
- Ethanolamine → Acetaldehyde + Ammonium in the cytosol. Ethanolamine ammonia-lyase (EC 4.3.1.7), encoded by WP_090074701.1 and WP_090074702.1.
- ATP [cytosol] + CoA [cytosol] + Decanoate (n-C10:0) [periplasm] + H+ [periplasm] → AMP [cytosol] + Decanoyl-CoA (n-C10:0CoA) [cytosol] + H+ [cytosol] + Diphosphate [cytosol]. Fatty-acid-CoA ligase (decanoate transport via vectoral Co-A coupling), encoded by WP_090070208.1 or WP_090073234.1.
- Decanoyl-CoA (n-C10:0CoA) + H2O → CoA + Decanoate (n-C10:0) + H+ in the cytosol. Fatty-acid-CoA thioesterase (decanoate) (EC 3.1.2.2), encoded by WP_090074513.1.
- ATP [cytosol] + CoA [cytosol] + Dodecanoate (n-C12:0) [periplasm] + H+ [periplasm] → AMP [cytosol] + Dodecanoyl-CoA (n-C12:0CoA) [cytosol] + H+ [cytosol] + Diphosphate [cytosol]. Fatty-acid-CoA ligase (dodecanoate transport via vectoral Co-A coupling), encoded by WP_090070208.1 or WP_090073234.1.
- Dodecanoyl-CoA (n-C12:0CoA) + H2O → CoA + Dodecanoate (n-C12:0) + H+ in the cytosol. Fatty-acid-CoA thioesterase (dodecanoate) (EC 3.1.2.2), encoded by WP_090074513.1.
- ATP [cytosol] + CoA [cytosol] + H+ [periplasm] + Tetradecanoate (n-C14:0) [periplasm] → AMP [cytosol] + H+ [cytosol] + Diphosphate [cytosol] + Tetradecanoyl-CoA (n-C14:0CoA) [cytosol]. Fatty-acid-CoA ligase (tetradecanoate transport via vectoral Co-A coupling), encoded by WP_090070208.1 or WP_090073234.1.
- H2O + Tetradecanoyl-CoA (n-C14:0CoA) → CoA + H+ + Tetradecanoate (n-C14:0) in the cytosol. Fatty-acid-CoA thioesterase (tetradecanoate) (EC 3.1.2.2), encoded by WP_090074513.1.
- ATP [cytosol] + CoA [cytosol] + H+ [periplasm] + Tetradecenoate (n-C14:1) [periplasm] → AMP [cytosol] + H+ [cytosol] + Diphosphate [cytosol] + Tetradecenoyl-CoA (n-C14:1CoA) [cytosol]. Fatty-acid-CoA ligase (tetradecenoate transport via vectoral Co-A coupling), encoded by WP_090070208.1 or WP_090073234.1.
- H2O + Tetradecenoyl-CoA (n-C14:1CoA) → CoA + H+ + Tetradecenoate (n-C14:1) in the cytosol. Fatty-acid-CoA thioesterase (tetradecenoate), encoded by WP_090074513.1.
- ATP [cytosol] + CoA [cytosol] + H+ [periplasm] + Hexadecanoate (n-C16:0) [periplasm] → AMP [cytosol] + H+ [cytosol] + Palmitoyl-CoA (n-C16:0CoA) [cytosol] + Diphosphate [cytosol]. Fatty-acid-CoA ligase (hexadecanoate transport via vectoral Co-A coupling), encoded by WP_090070208.1 or WP_090073234.1.
- H2O + Palmitoyl-CoA (n-C16:0CoA) → CoA + H+ + Hexadecanoate (n-C16:0) in the cytosol. Fatty-acid-CoA thioesterase (hexadecanoate) (EC 3.1.2.22), encoded by WP_090074513.1.
- ATP [cytosol] + CoA [cytosol] + H+ [periplasm] + Hexadecenoate (n-C16:1) [periplasm] → AMP [cytosol] + H+ [cytosol] + Hexadecenoyl-CoA (n-C16:1CoA) [cytosol] + Diphosphate [cytosol]. Fatty-acid-CoA ligase (hexadecenoate transport via vectoral Co-A coupling), encoded by WP_090070208.1 or WP_090073234.1.
- H2O + Hexadecenoyl-CoA (n-C16:1CoA) → CoA + H+ + Hexadecenoate (n-C16:1) in the cytosol. Fatty-acid-CoA thioesterase (hexadecenoate), encoded by WP_090074513.1.
- ATP [cytosol] + CoA [cytosol] + H+ [periplasm] + Octadecanoate (n-C18:0) [periplasm] → AMP [cytosol] + H+ [cytosol] + Diphosphate [cytosol] + Stearoyl-CoA (n-C18:0CoA) [cytosol]. Fatty-acid-CoA ligase (octadecanoate transport via vectoral Co-A coupling), encoded by WP_090070208.1 or WP_090073234.1.
- H2O + Stearoyl-CoA (n-C18:0CoA) → CoA + H+ + Octadecanoate (n-C18:0) in the cytosol. Fatty-acid-CoA thioesterase (octadecanoate) (EC 3.1.2.2), encoded by WP_090074513.1.
- ATP [cytosol] + CoA [cytosol] + H+ [periplasm] + Octadecenoate (n-C18:1) [periplasm] → AMP [cytosol] + H+ [cytosol] + Octadecenoyl-CoA (n-C18:1CoA) [cytosol] + Diphosphate [cytosol]. Fatty-acid-CoA ligase (octadecenoate transport via vectoral Co-A coupling), encoded by WP_090070208.1 or WP_090073234.1.
- H2O + Octadecenoyl-CoA (n-C18:1CoA) → CoA + H+ + Octadecenoate (n-C18:1) in the cytosol. Fatty-acid-CoA thioesterase (octadecenoate), encoded by WP_090074513.1.
- ATP [cytosol] + CoA [cytosol] + H+ [periplasm] + Hexanoate (n-C6:0) [periplasm] → AMP [cytosol] + H+ [cytosol] + Hexanoyl-CoA (n-C6:0CoA) [cytosol] + Diphosphate [cytosol]. Fatty-acid-CoA ligase (hexanoate transport via vectoral Co-A coupling), encoded by WP_090070208.1 or WP_090073234.1.
- H2O + Hexanoyl-CoA (n-C6:0CoA) → CoA + H+ + Hexanoate (n-C6:0) in the cytosol. Fatty-acid-CoA thioesterase (hexanoate), encoded by WP_090074513.1.
- ATP [cytosol] + CoA [cytosol] + H+ [periplasm] + Octanoate (n-C8:0) [periplasm] → AMP [cytosol] + H+ [cytosol] + Octanoyl-CoA (n-C8:0CoA) [cytosol] + Diphosphate [cytosol]. Fatty-acid-CoA ligase (octanoate transport via vectoral Co-A coupling), encoded by WP_090070208.1 or WP_090073234.1.
- H2O + Octanoyl-CoA (n-C8:0CoA) → CoA + H+ + Octanoate (n-C8:0) in the cytosol. Fatty-acid-CoA thioesterase (octanoate), encoded by WP_090074513.1.
- Acetyl-CoA + D-Glucosamine 1-phosphate → N-Acetyl-D-glucosamine 1-phosphate + CoA + H+ in the cytosol. Glucosamine-1-phosphate N-acetyltransferase (EC 2.3.1.157), encoded by WP_090073687.1.
- N-Acetyl-D-glucosamine 1-phosphate + H+ + UTP → Diphosphate + UDP-N-acetyl-D-glucosamine in the cytosol. UDP-N-acetylglucosamine diphosphorylase (EC 2.7.7.23), encoded by WP_090073687.1.
- Phosphoenolpyruvate + UDP-N-acetyl-D-glucosamine → Phosphate + UDP-N-acetyl-3-O-(1-carboxyvinyl)-D-glucosamine in the cytosol. UDP-N-acetylglucosamine 1-carboxyvinyltransferase (EC 2.5.1.7), encoded by WP_090070203.1.
- H+ + NADPH + UDP-N-acetyl-3-O-(1-carboxyvinyl)-D-glucosamine → NADP+ + UDP-N-acetylmuramate in the cytosol. UDP-N-acetylenolpyruvoylglucosamine reductase (EC 1.3.1.98), encoded by WP_090074223.1.
- L-Alanine + ATP + UDP-N-acetylmuramate → ADP + H+ + Phosphate + UDP-N-acetylmuramoyl-L-alanine in the cytosol. UDP-N-acetylmuramoyl-L-alanine synthetase (EC 6.3.2.8), encoded by WP_090074221.1.
- ATP + D-Glutamate + UDP-N-acetylmuramoyl-L-alanine → ADP + H+ + Phosphate + UDP-N-acetylmuramoyl-L-alanyl-D-glutamate in the cytosol. UDP-N-acetylmuramoyl-L-alanyl-D-glutamate synthetase (EC 6.3.2.9), encoded by WP_090074215.1.
- Meso-2,6-Diaminoheptanedioate + ATP + UDP-N-acetylmuramoyl-L-alanyl-D-glutamate → ADP + H+ + Phosphate + UDP-N-acetylmuramoyl-L-alanyl-D-gamma-glutamyl-meso-2,6-diaminopimelate in the cytosol. UDP-N-acetylmuramoyl-L-alanyl-D-glutamyl-meso-2,6-diaminopimelate synthetase (EC 6.3.2.13), encoded by WP_090074210.1.
- D-Glucose 1-phosphate + H+ + UTP → Diphosphate + UDPglucose in the cytosol. UTP-glucose-1-phosphate uridylyltransferase (irreversible) (EC 2.7.7.9), encoded by WP_090072835.1.
- H2O + 2 NAD+ + UDPglucose → 3 H+ + 2 NADH + UDP-D-glucuronate in the cytosol. UDPglucose 6-dehydrogenase (EC 1.1.1.22), encoded by WP_090073797.1 or WP_090075676.1.
- D-Fructose 6-phosphate + L-Glutamine → D-Glucosamine 6-phosphate + L-Glutamate in the cytosol. Glutamine-fructose-6-phosphate transaminase (EC 2.6.1.16), encoded by WP_090073685.1 or WP_090075226.1.
- D-Glucosamine 1-phosphate ⇌ D-Glucosamine 6-phosphate in the cytosol. Phosphoglucosamine mutase (EC 5.4.2.10), encoded by WP_090073501.1.
- D-Glutamate ⇌ L-Glutamate in the cytosol. Glutamate racemase (EC 5.1.1.3), encoded by WP_090073077.1 or WP_090074401.1.
- H2O + Two disacharide linked murein units, pentapeptide crosslinked tetrapeptide (A2pm->D-ala) (middle of chain) → D-Alanine + Two disacharide linked murein units, tetrapeptide corsslinked tetrapeptide (A2pm->D-ala) (middle of chain) in the extracellular space. Murein D,D-carboxypeptidase (murein5px4p) (periplasm) (EC 3.4.16.4), encoded by WP_090073892.1.
- H2O + Three disacharide linked murein units (pentapeptide crosslinked tetrapeptide (A2pm->D-ala) tetrapeptide corsslinked tetrapeptide (A2pm->D-ala)) (middle of chain) → D-Alanine + Three disacharide linked murein units (tetrapeptide crosslinked tetrapeptide (A2pm->D-ala) & tetrapeptide corsslinked tetrapeptide (A2pm->D-ala)) (middle of chain) in the extracellular space. Murein D,D-carboxypeptidase (murein5px4px4p) (periplasm) (EC 3.4.16.4), encoded by WP_090073892.1.
- H2O + Two linked disacharide pentapeptide murein units (uncrosslinked, middle of chain) → D-Alanine + Two linked disacharide pentapeptide and tetrapeptide murein units (uncrosslinked, middle of chain) in the extracellular space. Murein D,D-carboxypeptidase (murein5p5p) (periplasm) (EC 3.4.16.4), encoded by WP_090073892.1.
- H2O + Two linked disacharide pentapeptide and tetrapeptide murein units (uncrosslinked, middle of chain) → D-Alanine + Two linked disacharide tetrapeptide murein units (uncrosslinked, middle of chain) in the extracellular space. Murein D,D-carboxypeptidase (murein5p4p) (periplasm) (EC 3.4.16.4), encoded by WP_090073892.1.
- H2O + Two linked disacharide pentapeptide and tripeptide murein units (uncrosslinked, middle of chain) → D-Alanine + Two linked disacharide tetrapeptide and tripeptide murein units (uncrosslinked, middle of chain) in the extracellular space. Murein D,D-carboxypeptidase (murein5p3p) (periplasm) (EC 3.4.16.4), encoded by WP_090073892.1.
- H2O + 1D-myo-Inositol 1-phosphate → Myo-Inositol + Phosphate in the cytosol. Myo-inositol 1-phosphatase (EC 3.1.3.25), encoded by WP_090073249.1.
- H2O + Undecaprenyl diphosphate → H+ + Phosphate + Undecaprenyl phosphate in the cytosol. Undecaprenyl-diphosphatase, encoded by WP_090070314.1.
- GDP-D-mannose + H2O → GMP + 2 H+ + D-Mannose 1-phosphate in the cytosol. GDP-mannose phyrophosphatase (EC 3.6.1.21), encoded by WP_090070150.1.
- GDP + H+ + D-Mannose 1-phosphate → GDP-D-mannose + Phosphate in the cytosol. Mannose-1-phosphate guanylyltransferase (GDP) (EC 2.7.7.22), encoded by WP_090072020.1 or WP_090072880.1 or WP_090073600.1.